Response to Drought

Organism: Pinus taeda
Source: Plant Reactome R-PTA-9623744

Inferred computationally, by protein orthology, from the curated rice pathway; names of forms and residue numbers follow that pathway's proteins.

Parent pathway: Responses to stimuli: abiotic stimuli and stresses
Child pathways:
- HSFA7/ HSFA6B-regulatory network-induced by drought and ABA.
- Abscisic acid (ABA) mediated signaling

Genes (sub-pathways included) (20): PITA_000001952-RA, PITA_000005625-RA, PITA_000010121-RA, PITA_000013420-RA, PITA_000016965-RA, PITA_000018462-RA, PITA_000020144-RA, PITA_000020145-RA, PITA_000020146-RA, PITA_000023538-RA, PITA_000044512-RA, PITA_000047584-RA, PITA_000058242-RA, PITA_000076454-RA, PITA_000081202-RA, PITA_000090181-RA, PITA_000091418-RA, PITA_000091499-RA, PITA_000092895-RA, PITA_000093622-RA